Protein lipoylation via endogenous pathway in Geotrypetes seraphini

Class: Protein modification. Proteins placed by automatic annotation (unreviewed entries).

Sub-pathway: protein N(6)-(lipoyl)lysine from octanoyl-[acyl-carrier-protein]
Step 1 of 2: lipoyl(octanoyl) transferase (EC 2.3.1.181). Genes: LIPT2 (A0A6P8RM80)
  octanoyl-[ACP] + L-lysyl-[protein] = N(6)-octanoyl-L-lysyl-[protein] + holo-[ACP] + H(+) [RHEA:17665]
Step 2 of 2: lipoyl synthase (EC 2.8.1.8). Genes: LIAS (A0A6P8QYT2)
  [[Fe-S] cluster scaffold protein carrying a second [4Fe-4S](2+) cluster] + N(6)-octanoyl-L-lysyl-[protein] + 2 oxidized [2Fe-2S]-[ferredoxin] + 2 S-adenosyl-L-methionine + 4 H(+) = [[Fe-S] cluster scaffold protein] + N(6)-[(R)-dihydrolipoyl]-L-lysyl-[protein] + 4 Fe(3+) + 2 hydrogen sulfide + 2 5'-deoxyadenosine + 2 L-methionine + 2 reduced [2Fe-2S]-[ferredoxin] [RHEA:16585]
